One subsystem of AGORA2 Escherichia coli IMT2125, a genome-scale metabolic model of Escherichia coli IMT2125, version 2.01: 8 reactions and 10 genes.

- Menaquinol 8 + Phosphoadenosine phosphosulfate -> 2 H+ + Menaquinone 8 + adenosine 3,5-bismonophosphate(4-) + Sulfite in the cytosol. Adenosine phosphosulfate reductase (Menaquinol) (EC 1.8.4.8), encoded by 562.1188.2936_12.peg.
- 5 H+ + 3 NADPH + Sulfite -> 3 H2O + Hydrogen sulfide + 3 NADP+ in the cytosol. sulfite reductase (NADPH2) (EC 1.8.1.2), encoded by 562.1188.2937_14.peg or 562.1188.2938_15.peg.
- hydrogen cyanide + thiosulfate(2-) <-> H+ + Sulfite + thiocyanate in the cytosol. Thiosulfate Sulfurtransferase (EC 2.8.1.1), encoded by BN17_RS04825.
- ATP + GTP + H2O + sulfate -> 5-adenylyl sulfate(2-) + GDP + phosphate + Diphosphate in the cytosol. Sulfate adenyltransferase (EC 2.7.7.4), encoded by BN17_RS08160 and BN17_RS08155.
- 2-Oxoglutarate + O2 + Taurine -> Aminoacetaldehyde + CO2 + H+ + Sulfite + Succinate in the cytosol. Taurine dioxygenase (EC 1.14.11.17), encoded by BN17_RS19545.
- Reduced FMN + O2 + Taurine -> Aminoacetaldehyde + FMN + H2O + H+ + Sulfite in the cytosol. FMN-dependent monooxygenase taurine, encoded by BN17_RS16665.
- H2O + Phosphoadenosine phosphosulfate + Reduced thioredoxin -> AMP + 2 H+ + phosphate + Sulfite + Oxidized thioredoxin in the cytosol. AMP,sulfite:thioredoxin-disulfide oxidoreductase(adenosine-5-phosphosulfate-forming) (EC 1.8.4.10), encoded by unknown gene and BN17_RS08095.
- H+ + NADPH + Oxidized thioredoxin <-> NADP+ + Reduced thioredoxin in the cytosol. Thioredoxin reductase (EC 1.8.1.9), encoded by BN17_RS17090.

Genes: 562.1188.2936_12.peg, BN17_RS08095, BN17_RS08160, BN17_RS08155, 562.1188.2937_14.peg, 562.1188.2938_15.peg, BN17_RS19545, BN17_RS16665, BN17_RS04825, BN17_RS17090

Subsystem: Sulfur metabolism